L-histidine degradation into L-glutamate in Pseudoalteromonas piratica

Class: Amino-acid degradation. Proteins placed by automatic annotation (unreviewed entries).

Sub-pathway: N-formimidoyl-L-glutamate from L-histidine
Step 1 of 3: histidine ammonia-lyase (EC 4.3.1.3). Genes: OM33_15255 (A0A0A7EIX9)
  L-histidine = trans-urocanate + NH4(+) [RHEA:21232]
Step 2 of 3: urocanate hydratase (EC 4.2.1.49). Genes: OM33_15260 (A0A0A7EIQ5)
  4-imidazolone-5-propanoate = trans-urocanate + H2O [RHEA:13101]
Step 3 of 3: imidazolonepropionase (EC 3.5.2.7). Genes: hutI (OM33_01545, A0A0A7EBN6)
  4-imidazolone-5-propanoate + H2O = N-formimidoyl-L-glutamate [RHEA:23660]
